Pentose phosphate pathway in Nisaea acidiphila MEBiC11861

Genome GCF_024662015.1 (Alphaproteobacteria); 4 of 8 orthologous groups present.

- Rpe, Ribulose-5-phosphate 3-epimerase (COG0036; EC 5.1.3.1): NUH88_RS03645 (WP_257770030.1, 221 aa)
  D-ribulose 5-phosphate = D-xylulose 5-phosphate
- RpiB, Ribose 5-phosphate isomerase B (COG0698; EC 5.3.1.6): NUH88_RS00740 (WP_257769348.1, 149 aa)
  aldehydo-D-ribose 5-phosphate = D-ribulose 5-phosphate
- TktA, Transketolase (COG0021; EC 2.2.1.1): NUH88_RS08495 (WP_257771388.1, 672 aa)
  D-sedoheptulose 7-phosphate + D-glyceraldehyde 3-phosphate = aldehydo-D-ribose 5-phosphate + D-xylulose 5-phosphate
- TalB, Transaldolase (COG0176; EC 2.2.1.2): NUH88_RS11630 (WP_257766578.1, 217 aa)
  D-sedoheptulose 7-phosphate + D-glyceraldehyde 3-phosphate = D-erythrose 4-phosphate + beta-D-fructose 6-phosphate
Not found in this genome: Zwf (COG0364), Pgl (COG0363), Gnd (COG0362), RpiA (COG0120)
